# Cell wall organisation > hemicellulose > xylan > biosynthesis > xylosyltransferase activities > xylosyltransferase (IRX10)

Organism: Coffea canephora
Source: MapMan bin assignment (PLAZA 5.0)

Genes assigned to this bin (1):
- Cc04_g05790

Identifier: 21.2.2.1.3.2
Parent bin: Cell wall organisation > hemicellulose > xylan > biosynthesis > xylosyltransferase activities
